Protoporphyrin-IX biosynthesis in Pacificibacter maritimus

Class: Porphyrin-containing compound metabolism. Proteins placed by automatic annotation (unreviewed entries).

Sub-pathway: 5-aminolevulinate from glycine
Step 1 of 1: 5-aminolevulinate synthase (EC 2.3.1.37). Genes: EDD53_0869 (A0A3N4UMD1)
  succinyl-CoA + glycine + H(+) = 5-aminolevulinate + CO2 + CoA [RHEA:12921]

Sub-pathway: coproporphyrinogen-III from 5-aminolevulinate
Step 1 of 4: porphobilinogen synthase (EC 4.2.1.24). Genes: EDD53_0660 (A0A3N4VCI3)
  2 5-aminolevulinate = porphobilinogen + 2 H2O + H(+) [RHEA:24064]
Step 2 of 4: hydroxymethylbilane synthase (EC 2.5.1.61). Genes: hemC (EDD53_2183, A0A3N4UY37)
  4 porphobilinogen + H2O = hydroxymethylbilane + 4 NH4(+) [RHEA:13185]
Step 4 of 4: uroporphyrinogen decarboxylase (EC 4.1.1.37). Genes: hemE (EDD53_2184, A0A3N4UGW1)
  uroporphyrinogen III + 4 H(+) = coproporphyrinogen III + 4 CO2 [RHEA:19865]

Sub-pathway: protoporphyrinogen-IX from coproporphyrinogen-III (AdoMet route)
Step 1 of 1: coproporphyrinogen dehydrogenase (EC 1.3.98.3). Genes: EDD53_2182 (A0A3N4UH38)
  coproporphyrinogen III + 2 S-adenosyl-L-methionine = protoporphyrinogen IX + 2 5'-deoxyadenosine + 2 L-methionine + 2 CO2 [RHEA:15425]

Sub-pathway: protoporphyrin-IX from protoporphyrinogen-IX
Step 1 of 1. Genes: EDD53_1330 (A0A3N4UNI5), EDD53_2480 (A0A3N4USP7)
  protoporphyrinogen IX + 3 A = protoporphyrin IX + 3 AH2 [RHEA:62000]
